A KEGG organism pathway
Organism: Exaiptasia diaphana (Aiptasia) (Eukaryotes > Animals > other Eumetazoa > Cnidarians)
Genes are placed on KEGG's reference pathway by orthology. The organism may not use every step.
Only part of this genome's gene assignments is listed here.

## Genes
- 110243115: cyclin-dependent kinase 7 [K02202; EC 2.7.11.22, 2.7.11.23]
- 110232658: TATA-box-binding protein [K03120]
- 110253552: transcription initiation factor TFIIA large subunit [K03122]
- 110237642: transcription initiation factor TFIIA small subunit [K03123]
- 110242741: transcription initiation factor TFIIB [K03124]
- 110248901: transcription initiation factor TFIID subunit 1 [K03125; EC 2.3.1.48, 2.7.11.1]
- 110243778: transcription initiation factor TFIID subunit 13 [K03127]
- 110245794: transcription initiation factor TFIID subunit 2 [K03128]
- 110246347: transcription initiation factor TFIID subunit 2 [K03128]
- 110242350: transcription initiation factor TFIID subunit 4 [K03129]
- 110238575: transcription initiation factor TFIID subunit 5 [K03130]
- 110240542: transcription initiation factor TFIID subunit 7 [K03132]
- 110242633: transcription initiation factor TFIID subunit 11 [K03135]
- 110254448: transcription initiation factor TFIIE subunit alpha [K03136]
- 110231284: transcription initiation factor TFIIE subunit beta [K03137]
- 110231166: transcription initiation factor TFIIF subunit alpha [K03138]
- 110246800: transcription initiation factor TFIIF subunit beta [K03139; EC 5.6.2.-]
- 110233971: transcription initiation factor TFIIH subunit 1 [K03141]
- 110245070: transcription initiation factor TFIIH subunit 2 [K03142]
- 110250867: transcription initiation factor TFIIH subunit 3 [K03143]
- 110254906: transcription initiation factor TFIIH subunit 4 [K03144]
- 110247211: cyclin H [K06634]
- 110235607: CDK-activating kinase assembly factor MAT1 [K10842]
- 110245187: LOW QUALITY PROTEIN: general transcription and DNA repair factor IIH helicase subunit XPB-like [K10843; EC 5.6.2.4]
- 110235807: general transcription and DNA repair factor IIH helicase subunit XPD [K10844; EC 5.6.2.3]
- 110247055: transcription initiation factor TFIID subunit 3 [K14650]

Name of this pathway: Basal transcription factors - Exaiptasia diaphana (Aiptasia)
KEGG pathway epa03022
Class: Genetic Information Processing > Transcription
